MapMan bin: Coenzyme metabolism > iron-sulfur cluster assembly machineries > mitochondrial ISC system > transfer phase > NFU4/5 component
Species: Galdieria sulphuraria
Database: MapMan bin assignment (Mercator4 X4, Ensembl Plants 39)
Identifier: 7.11.2.2.2
Parent bin: Coenzyme metabolism > iron-sulfur cluster assembly machineries > mitochondrial ISC system > transfer phase

Genes assigned to this bin (1):
- Gasu_42860 (putative iron-sulfur cluster scaffold protein)
